MapMan bin: Protein translocation > endoplasmic reticulum > GET post-translational insertion system
Species: Aquilegia oxysepala
Database: MapMan bin assignment (PLAZA 5.0)
Identifier: 23.3.2
Parent bin: Protein translocation > endoplasmic reticulum
Child terms with annotated genes: Protein translocation > endoplasmic reticulum > GET post-translational insertion system > component GET3 (1); Protein translocation > endoplasmic reticulum > GET post-translational insertion system > component GET1 (1); Protein translocation > endoplasmic reticulum > GET post-translational insertion system > GET4-GET5 scaffold subcomplex (2)

Protein translocation > endoplasmic reticulum > GET post-translational insertion system > component GET3 (1):
Aqoxy7G00479

Protein translocation > endoplasmic reticulum > GET post-translational insertion system > component GET1 (1):
Aqoxy5G01013

Protein translocation > endoplasmic reticulum > GET post-translational insertion system > GET4-GET5 scaffold subcomplex (2):
Aqoxy2G00791, Aqoxy6G00210
